Organism: Chondrus crispus
Source: MapMan bin assignment (Mercator4 X4, Ensembl Plants 39)

Component (1):
CHC_T00010242001

Component (1):
CHC_T00000338001

Component (1):
- CHC_T00010151001 (Sm protein, snRNP core protein, SmD2)

Component (1):
- CHC_T00006981001 (hypothetical protein)

Component (1):
CHC_T00010098001

Component (1):
- CHC_T00010251001 (Sm protein, snRNP core protein, SmF)

Component (1):
CHC_T00010037001

MapMan bin: RNA processing > RNA splicing > U1/U2/U4/U5-associated Sm accessory ribonucleoprotein complex
Identifier: 16.4.2
Parent bin: RNA processing > RNA splicing
Child terms with annotated genes: RNA processing > RNA splicing > U1/U2/U4/U5-associated Sm accessory ribonucleoprotein complex > Sm-B component (1); RNA processing > RNA splicing > U1/U2/U4/U5-associated Sm accessory ribonucleoprotein complex > Sm-D1 component (1); RNA processing > RNA splicing > U1/U2/U4/U5-associated Sm accessory ribonucleoprotein complex > Sm-D2 component (1); RNA processing > RNA splicing > U1/U2/U4/U5-associated Sm accessory ribonucleoprotein complex > Sm-D3 component (1); RNA processing > RNA splicing > U1/U2/U4/U5-associated Sm accessory ribonucleoprotein complex > Sm-E component (1); RNA processing > RNA splicing > U1/U2/U4/U5-associated Sm accessory ribonucleoprotein complex > Sm-F component (1); RNA processing > RNA splicing > U1/U2/U4/U5-associated Sm accessory ribonucleoprotein complex > Sm-G component (1)
